Organism: Novosphingobium fuchskuhlense. Proteins placed by automatic annotation (unreviewed entries).

Sub-pathway: glutathione from L-cysteine and L-glutamate
Step 2 of 2: glutathione synthase (EC 6.3.2.3). Genes: gshB (AQZ52_10240, A0A117UUG1)
  gamma-L-glutamyl-L-cysteine + glycine + ATP = glutathione + ADP + phosphate + H(+) [RHEA:13557]

Pathway: glutathione biosynthesis (sulfur metabolism) in Novosphingobium fuchskuhlense.
